Pathway: Pentose and glucuronate interconversions - Infirmifilum uzonense
KEGG pathway thf00040
Organism: Infirmifilum uzonense (Prokaryotes > Archaea > Thermoproteota > Infirmifilum)
Genes are placed on KEGG's reference pathway by orthology. The organism may not use every step.
Class: Metabolism > Carbohydrate metabolism

[Reactions]
- D-Xylulose <=> D-Xylulose 5-phosphate. ATP + D-Xylulose <=> ADP + D-Xylulose 5-phosphate (R01639, EC 2.7.1.17). Catalysed by xylulokinase: MA03_02215.
- D-Glucose 1-phosphate => UDP-glucose. UTP + D-Glucose 1-phosphate <=> Diphosphate + UDP-glucose (R00289, EC 2.7.7.9). Catalysed by UTP--glucose-1-phosphate uridylyltransferase: MA03_01480.
- D-Tagaturonate <=> D-Fructuronate (R11624, EC 5.1.2.7). Catalysed by tagaturonate epimerase: MA03_08345.
